Organism: Marmota monax. Proteins placed by automatic annotation (unreviewed entries).

Member: non-specific serine/threonine protein kinase (EC 2.7.11.1). Genes: MONAX_5E034472 (A0A5E4BZE7)
  L-seryl-[protein] + ATP = O-phospho-L-seryl-[protein] + ADP + H(+) [RHEA:17989]
  L-threonyl-[protein] + ATP = O-phospho-L-threonyl-[protein] + ADP + H(+) [RHEA:46608]
Member: small monomeric GTPase (EC 3.6.5.2). Genes: MONAX_5E011948 (A0A5E4AY52)
  GTP + H2O = GDP + phosphate + H(+) [RHEA:19669]
Other members. Genes: MONAX_5E036471 (A0A5E4A0H1), MONAX_5E008850 (A0A5E4A114), MONAX_5E003717 (A0A5E4A1G8), MONAX_5E017088 (A0A5E4A1H1), MONAX_5E046957 (A0A5E4A210), MONAX_5E003702 (A0A5E4A255), MONAX_5E012021 (A0A5E4A2G7), MONAX_5E031594 (A0A5E4A2Q7), MONAX_5E005643 (A0A5E4A4W0), MONAX_5E042552 (A0A5E4A9A3), MONAX_5E047623 (A0A5E4A9A4), MONAX_5E007890 (A0A5E4A9E8), MONAX_5E021944 (A0A5E4AAP8), MONAX_5E015152 (A0A5E4AAV0), MONAX_5E021887 (A0A5E4AB60), MONAX_5E005576 (A0A5E4AC11), MONAX_5E026660 (A0A5E4ADK9), MONAX_5E006355 (A0A5E4AE51), MONAX_5E010980 (A0A5E4AFE9), MONAX_5E022473 (A0A5E4AGN4), MONAX_5E047010 (A0A5E4AHT2), MONAX_5E003685 (A0A5E4AIS0), MONAX_5E004350 (A0A5E4AIW2), MONAX_5E029147 (A0A5E4AJ10), MONAX_5E040003 (A0A5E4AJ95), MONAX_5E005984 (A0A5E4AJZ2), MONAX_5E044710 (A0A5E4AK88), MONAX_5E043870 (A0A5E4AKH4), MONAX_5E045656 (A0A5E4AKP0), MONAX_5E007213 (A0A5E4AL72), MONAX_5E020184 (A0A5E4AL85), MONAX_5E012380 (A0A5E4AMS3), MONAX_5E006150 (A0A5E4APF6), MONAX_5E000676 (A0A5E4AR14), MONAX_5E045124 (A0A5E4AR24), MONAX_5E034805 (A0A5E4ARX0), MONAX_5E040110 (A0A5E4ARX4), MONAX_5E003502 (A0A5E4AS27), MONAX_5E022467 (A0A5E4ASX3), MONAX_5E016732 (A0A5E4ASZ5), MONAX_5E018680 (A0A5E4ATU0), MONAX_5E037921 (A0A5E4AV02), MONAX_5E033797 (A0A5E4AVC3), MONAX_5E041031 (A0A5E4AWP6), RNF168 (MONAX_5E030403, A0A5E4AY20), MONAX_5E039036 (A0A5E4AZ78), MONAX_5E004945 (A0A5E4B086), MONAX_5E004393 (A0A5E4B0S4), MONAX_5E007832 (A0A5E4B0V7), MONAX_5E007425 (A0A5E4B137), MONAX_5E027570 (A0A5E4B2B6), MONAX_5E005081 (A0A5E4B2G2), MONAX_5E012307 (A0A5E4B2P4), MONAX_5E013843 (A0A5E4B2Q7), MONAX_5E040615 (A0A5E4B318), MONAX_5E045899 (A0A5E4B391), MONAX_5E027059 (A0A5E4B3V0), MONAX_5E011122 (A0A5E4B3W5), MONAX_5E028567 (A0A5E4B426), MONAX_5E009148 (A0A5E4B488), MONAX_5E014784 (A0A5E4B4F8), MONAX_5E006734 (A0A5E4B540), MONAX_5E014633 (A0A5E4B5Q2), MONAX_5E039165 (A0A5E4B5T4), MONAX_5E033606 (A0A5E4B643), MONAX_5E027420 (A0A5E4B8B5), MONAX_5E012623 (A0A5E4B8N1), MONAX_5E035962 (A0A5E4B950), MONAX_5E001564 (A0A5E4B9G7), RNF8 (MONAX_5E034846, A0A5E4B9X6), MONAX_5E005203 (A0A5E4BA66), MONAX_5E009013 (A0A5E4BAI8), MONAX_5E047162 (A0A5E4BB75), MONAX_5E033422 (A0A5E4BC45), MONAX_5E044202 (A0A5E4BCA8), MONAX_5E039178 (A0A5E4BCC8), MONAX_5E029906 (A0A5E4BCI5), MONAX_5E024035 (A0A5E4BCL8), MONAX_5E039752 (A0A5E4BCR1), MONAX_5E037866 (A0A5E4BEJ6), MONAX_5E025276 (A0A5E4BFY8), MONAX_5E045583 (A0A5E4BGR8), MONAX_5E043709 (A0A5E4BHD6), MONAX_5E025658 (A0A5E4BK93), MONAX_5E033131 (A0A5E4BKR0), MONAX_5E034669 (A0A5E4BL85), MONAX_5E047749 (A0A5E4BLQ0), MONAX_5E043130 (A0A5E4BMG0), MONAX_5E029900 (A0A5E4BNH3), MONAX_5E032076 (A0A5E4BPC1), MONAX_5E012570 (A0A5E4BQM7), MONAX_5E011468 (A0A5E4BQX3), MONAX_5E022514 (A0A5E4BS87), MONAX_5E033015 (A0A5E4BVH4), MONAX_5E047150 (A0A5E4BWA4), MONAX_5E023352 (A0A5E4BWL4), MONAX_5E018790 (A0A5E4BWR2), MONAX_5E034038 (A0A5E4BXJ0), MONAX_5E006612 (A0A5E4BYH8), MONAX_5E019585 (A0A5E4BYT9), MONAX_5E017333 (A0A5E4BZ00), MONAX_5E033739 (A0A5E4BZA5), MONAX_5E014595 (A0A5E4BZL1), MONAX_5E003491 (A0A5E4C058), MONAX_5E013762 (A0A5E4C0D2), MONAX_5E033568 (A0A5E4C0M3), MONAX_5E036104 (A0A5E4C0N7), MONAX_5E038304 (A0A5E4C107), MONAX_5E030879 (A0A5E4C347), MONAX_5E034637 (A0A5E4C399), MONAX_5E019709 (A0A5E4C3L3), MONAX_5E009456 (A0A5E4C3N7), MONAX_5E025342 (A0A5E4C3W3), MONAX_5E024518 (A0A5E4C416), MONAX_5E027939 (A0A5E4C4A5), MONAX_5E034932 (A0A5E4C4D6), MONAX_5E006037 (A0A5E4C4P7), MONAX_5E000909 (A0A5E4C5B7), MONAX_5E015728 (A0A5E4C668), MONAX_5E043301 (A0A5E4C7P1), MONAX_5E004433 (A0A5E4C7R1), MONAX_5E031001 (A0A5E4C811), MONAX_5E024131 (A0A5E4C8V9), MONAX_5E020779 (A0A5E4C952), MONAX_5E023798 (A0A5E4CAB1), MONAX_5E047141 (A0A5E4CCA4), MONAX_5E035671 (A0A5E4CCN7), MONAX_5E024060 (A0A5E4CDN6), MONAX_5E036349 (A0A5E4CF13), MONAX_5E032471 (A0A5E4CFJ1), MONAX_5E020160 (A0A5E4CIF5), MONAX_5E003973 (A0A5E4CMP2), MONAX_5E027177 (A0A5E4CMP9), MONAX_5E030075 (A0A5E4CMW6), MONAX_5E024065 (A0A5E4CND6), MONAX_5E004326 (A0A5E4CNK8), MONAX_5E036547 (A0A5E4CNS6), MONAX_5E042613 (A0A5E4CP86), MONAX_5E011619 (A0A5E4CQ59), MONAX_5E016759 (A0A5E4CS20), MONAX_5E031899 (A0A5E4CTY3), MONAX_5E032833 (A0A5E4CWC0), MONAX_5E005287 (A0A5E4CWR5), MONAX_5E011180 (A0A5E4CX62), MONAX_5E033545 (A0A5E4CY45), MONAX_5E027328 (A0A5E4CYR7), MONAX_5E023148 (A0A5E4D1R2), MONAX_5E009134 (A0A5E4D1V1), MONAX_5E019543 (A0A5E4D394), MONAX_5E006217 (A0A5E4D5T3), MONAX_5E013052 (A0A5E4D816), RNF168 (MONAX_5E000947, A0A5E4D8E0), MONAX_5E038112 (A0A5E4D8U2), MONAX_5E021494 (A0A5E4DA29), MONAX_5E003920 (A0A5E4DC82), MONAX_5E035970 (A0A5E4DCK5), MONAX_5E017402 (A0A5E4DCV5), MONAX_5E032053 (A0A5E4DIT5)

Pathway: protein ubiquitination (protein modification) in Marmota monax.
